DNA damage response > homologous recombination repair (HR) > Smc5-Smc6 complex > NSE2-SMC5-SMC6 subcomplex > component SMC6
Spirodela polyrhiza, MapMan bin assignment (MapMan store resource 545)

Identifier: 14.3.4.1.2
Parent bin: DNA damage response > homologous recombination repair (HR) > Smc5-Smc6 complex > NSE2-SMC5-SMC6 subcomplex

Genes assigned to this bin (1):
- spipo1g0082200
